Pathway: Vitamin B6 metabolism - Evansella cellulosilytica
KEGG pathway bco00750
Organism: Evansella cellulosilytica (Prokaryotes > Bacteria > Bacilli > Evansella)
The steps and any description are KEGG's general ones. This genome's genes are matched to them by orthology.
Class: Metabolism > Metabolism of cofactors and vitamins

Reactions
* 2-Oxo-3-hydroxy-4-phosphobutanoate <=> O-Phospho-4-hydroxy-L-threonine. O-Phospho-4-hydroxy-L-threonine + 2-Oxoglutarate <=> 2-Oxo-3-hydroxy-4-phosphobutanoate + L-Glutamate (R05085, EC 2.6.1.52). Catalysed by phosphoserine aminotransferase: Bcell_1470.
* D-Ribose 5-phosphate + D-Glyceraldehyde 3-phosphate + L-Glutamine => Pyridoxal phosphate. D-Ribose 5-phosphate + D-Glyceraldehyde 3-phosphate + L-Glutamine <=> Pyridoxal phosphate + L-Glutamate + 3 H2O + Orthophosphate (R10089, EC 4.3.3.6). Catalysed by pyridoxal 5'-phosphate synthase pdxS subunit: Bcell_0013; pyridoxal 5'-phosphate synthase pdxT subunit: Bcell_0014.
* O-Phospho-4-hydroxy-L-threonine => 4-Hydroxy-L-threonine. O-Phospho-4-hydroxy-L-threonine + H2O <=> 4-Hydroxy-L-threonine + Orthophosphate (R05086, EC 4.2.3.1). Catalysed by threonine synthase: Bcell_4172.

Modules complete in this genome
* Pyridoxal phosphate biosynthesis, R5P + glyceraldehyde-3P + glutamine => pyridoxal-P (M00916)
